Organism: Ustilaginoidea virens. Proteins placed by automatic annotation (unreviewed entries).

Other members. Genes: UV8b_00500 (A0A063BPJ3), UV8b_06306 (A0A8E5HVB4), UV8b_08248 (A0A8E5MLR1)

Pathway: protein sumoylation (protein modification) in Ustilaginoidea virens.
